Clusters of the STRING functional association network
Organism: Bacteroides caccae

LruC domain, and Vitamin transport: CUP17919.1, CUP28169.1, CUP33609.1, CUP63244.1, CUP75873.1
Methyltransferase domain, and Glycosyl transferase family 2: CUO86060.1, tagE_2, CUO86135.1, CUO86169.1, pgaC_2
Mixed, incl. Cyclic nucleotide-binding domain, and HemN, C-terminal: CUQ12184.1, mepA_7, ykkD, CUQ12289.1, CUQ12315.1, CUQ12341.1, hemN_2, CUQ12402.1, CUQ12428.1, CUQ12456.1
Mixed, incl. HemN, C-terminal, and DNA ligase activity: CUQ12341.1, hemN_2, CUQ12402.1, CUQ12428.1, CUQ12456.1
Mixed, incl. Outer membrane protein beta-barrel domain, and Alpha/beta knot methyltransferases: rlmH, CUP42202.1, sigM_5, CUP42306.1, CUP42340.1, CUP42369.1
Mixed, incl. DNA helicase, DnaB type, and N-acetylmuramoyl-L-alanine amidase: CUP93793.1, dnaC_4, CUP93847.1, CUP93881.1, CUP93908.1
Mostly uncharacterized, incl. Protein of unknown function DUF4925, and Potassium channel activity: CUP32504.1, CUP32544.1, btuB_2, CUP32647.1, CUP32690.1, CUP41801.1, CUP98950.1, CUQ15749.1, CUQ15772.1, CUQ15803.1, sigM_8, CUQ15916.1, CUQ20470.1, CUQ26834.1, CUQ26853.1, CUQ26872.1
Mostly uncharacterized, incl. Potassium channel activity, and DcaP outer membrane protein: CUP41801.1, CUP98950.1, CUQ15749.1, CUQ15772.1, CUQ15803.1, sigM_8, CUQ15916.1, CUQ20470.1, CUQ26834.1, CUQ26853.1, CUQ26872.1
Mixed, incl. Potassium channel activity, and DcaP outer membrane protein: CUP41801.1, CUP98950.1, CUQ15749.1, CUQ15772.1, CUQ15916.1, CUQ20470.1
Protein of unknown function DUF4925, and Alpha-L-fucosidase: CUP32504.1, CUP32544.1, btuB_2, CUP32647.1, CUP32690.1
Mostly uncharacterized, incl. PP-loop family, and AI-2E family transporter: floA, CUO80445.1, CUO80471.1, ttcA, CUO80541.1, CUO93420.1, CUO93446.1, CUO93572.1, CUO93705.1, CUO93725.1, afr_1, CUO93844.1, yhhT, CUP86273.1, rsmI_2, CUP86347.1, yhgN_2
Mixed, incl. PP-loop family, and AI-2E family transporter: floA, CUO80445.1, CUO80471.1, ttcA, CUO80541.1, yhhT, CUP86273.1, rsmI_2, CUP86347.1, yhgN_2
Mixed, incl. PP-loop family, and Tetratricopeptide repeat: floA, CUO80445.1, CUO80471.1, ttcA, CUO80541.1
Mixed, incl. AI-2E family transporter, and Tetrapyrrole methylase superfamily: yhhT, CUP86273.1, rsmI_2, CUP86347.1, yhgN_2
Mixed, incl. Bacterial periplasmic substrate-binding proteins, and Tetratricopeptide repeat 1: CUO93446.1, CUO93572.1, CUO93705.1, CUO93725.1, afr_1
Mixed, incl. Heme binding, and Extracellular matrix structural constituent: hcp, CUP23236.1, ybhF_3, CUP23319.1, pepC, CUP32905.1, CUP32942.1, CUP32983.1, CUP33025.1, CUP40757.1, ccp, CUP40877.1, CUP40911.1, CUQ13007.1, CUQ13044.1, CUQ13063.1, nrfA, nrfH, CUQ13147.1, CUQ13171.1
Mixed, incl. Heme binding, and Extracellular matrix structural constituent: hcp, CUP40757.1, ccp, CUP40877.1, CUP40911.1, CUQ13007.1, CUQ13044.1, CUQ13063.1, nrfA, nrfH, CUQ13147.1, CUQ13171.1
Multiheme cytochrome superfamily, and Cytochrome complex assembly: hcp, CUQ13007.1, CUQ13044.1, CUQ13063.1, nrfA, nrfH
Mixed, incl. Protein of unknown function DUF4270, and Thiol protease: pepC, CUP32905.1, CUP32942.1, CUP32983.1, CUP33025.1
Mixed, incl. PUA-like superfamily, and 3-5 exonuclease activity: rnr, CUO78619.1, rluA, CUP34058.1, cstA, CUP34121.1, CUP34152.1, CUP75903.1, lolD_3, CUP75964.1, rsmE, CUP76021.1, xapB, CUP76080.1, rlmI, CUP76133.1, CUP76167.1, spoIIIE, CUP76238.1
Mixed, incl. PUA-like superfamily, and 3-5 exonuclease activity: rnr, CUP75903.1, lolD_3, CUP75964.1, rsmE, CUP76021.1, xapB, CUP76080.1, rlmI, CUP76133.1, CUP76167.1, spoIIIE, CUP76238.1
Mixed, incl. UVR domain, and PUA-like superfamily: CUP75903.1, lolD_3, CUP75964.1, rsmE, CUP76021.1, xapB
Mixed, incl. 3-5 exonuclease activity, and PUA domain: rnr, rlmI, CUP76133.1, CUP76167.1, spoIIIE, CUP76238.1
Mixed, incl. tRNA threonylcarbamoyladenosine modification, and IPP transferase: znuC, mtsA, mnmC, yqaA, CUO60300.1, ptpA_2, rlmL, gcp, miaA_1, miaA_2, CUP87717.1, ydiB, znuB, CUP87809.1, inlJ, CUP87872.1, CUP88060.1, yeaZ
Mixed, incl. tRNA threonylcarbamoyladenosine modification, and IPP transferase: gcp, miaA_1, miaA_2, CUP87717.1, ydiB, CUP87809.1, inlJ, CUP87872.1, CUP88060.1, yeaZ
tRNA threonylcarbamoyladenosine modification, and IPP transferase: gcp, miaA_1, miaA_2, ydiB, yeaZ
Mixed, incl. Peptidase M28, and Aspartic peptidase domain superfamily: CUP87717.1, CUP87809.1, inlJ, CUP87872.1, CUP88060.1
Mixed, incl. SNARE associated Golgi protein, and Prolyl oligopeptidase family: mnmC, yqaA, CUO60300.1, ptpA_2, rlmL
Mixed, incl. Cellular polysaccharide biosynthetic process, and Glycosyl transferase, family 1: CUO57964.1, mshA_1, CUO58033.1, CUO58080.1, CUO58114.1, CUO58164.1, CUO58200.1, wzxC_1, CUO58309.1, CUO58354.1, CUO58394.1, CUO58420.1, CUO58456.1, CUO58492.1, CUO58541.1, CUO58574.1, CUO58611.1, CUO58654.1, CUO58687.1, CUO58716.1
Mixed, incl. Cellular polysaccharide biosynthetic process, and Peptidase S24-like: CUO57964.1, mshA_1, CUO58033.1, CUO58080.1, CUO58114.1, CUO58164.1, CUO58200.1, wzxC_1, CUO58309.1, CUO58354.1, CUO58394.1, CUO58420.1
LicD family, and Glycosyl transferase, family 1: CUO57964.1, mshA_1, CUO58033.1, CUO58080.1, CUO58114.1
Mixed, incl. YD repeat, and Rhs repeat-associated core: CUO58492.1, CUO58541.1, CUO58574.1, CUO58611.1, CUO58654.1
Mixed, incl. Membrane organization, and Cis-trans isomerase activity: CUO60063.1, CUO62448.1, CUO63992.1, CUO64024.1, CUO64428.1, CUO67274.1, recO, CUO68070.1, CUO72842.1, CUO72880.1, CUO72903.1, recX, recR, CUO93897.1, CUO93933.1, prmA, CUP18988.1, CUP21339.1, amn, rssA_3, CUP24092.1, addA, CUP25335.1, CUP38259.1, CUP52396.1, CUP57946.1, CUP57995.1, surA, CUP58074.1, prsA3, CUP67203.1, CUP71194.1, CUP73967.1, recF, CUP74032.1, CUP77729.1, CUP77762.1, LptC, yfjD, CUP77873.1, rlmN_2, CUP77951.1, pdxA1, qseF_2, CUP78059.1, CUP78091.1, CUP78165.1, CUP78199.1, CUP89557.1, CUP99224.1, bamD, CUQ05558.1
Mixed, incl. Membrane organization, and Cis-trans isomerase activity: CUO60063.1, CUO62448.1, CUO63992.1, CUO64024.1, CUO64428.1, CUO67274.1, recO, CUO68070.1, CUO72842.1, CUO72880.1, CUO72903.1, recX, recR, CUO93897.1, CUO93933.1, prmA, CUP18988.1, rssA_3, CUP24092.1, addA, CUP25335.1, CUP38259.1, CUP52396.1, CUP57946.1, CUP57995.1, surA, CUP58074.1, prsA3, CUP67203.1, CUP71194.1, CUP73967.1, recF, CUP74032.1, CUP77729.1, CUP77873.1, CUP89557.1, CUP99224.1, bamD
Mixed, incl. Membrane organization, and Cis-trans isomerase activity: CUO60063.1, CUO62448.1, CUO63992.1, CUO64024.1, CUO64428.1, CUO67274.1, CUO68070.1, CUO72842.1, CUO72880.1, CUO72903.1, CUP18988.1, rssA_3, CUP24092.1, CUP38259.1, CUP57946.1, CUP57995.1, surA, CUP58074.1, prsA3, CUP67203.1, CUP71194.1, CUP77729.1, CUP77873.1, CUP89557.1, CUP99224.1, bamD
Mixed, incl. Membrane organization, and Protein of unknown function DUF2723: CUO60063.1, CUO62448.1, CUO63992.1, CUO64024.1, CUO64428.1, CUO67274.1, CUO68070.1, CUO72842.1, CUO72880.1, CUO72903.1, CUP18988.1, CUP24092.1, CUP38259.1, CUP67203.1, CUP71194.1, CUP77729.1, CUP77873.1, CUP89557.1, CUP99224.1, bamD
Mixed, incl. Membrane organization, and Protein of unknown function DUF2723: CUO60063.1, CUO67274.1, CUO72842.1, CUO72880.1, CUO72903.1, CUP18988.1, CUP24092.1, CUP67203.1, CUP71194.1, CUP77729.1, CUP77873.1, CUP89557.1, CUP99224.1, bamD
Mixed, incl. Cell envelope organization, and PPIC-type PPIASE domain: CUO60063.1, CUP18988.1, CUP67203.1, CUP77729.1, CUP77873.1, CUP89557.1, bamD
PPIC-type PPIASE domain, and Lipid binding: CUP57946.1, CUP57995.1, surA, CUP58074.1, prsA3
Bacterial nucleoid, and RecF/RecN/SMC, N-terminal: recO, recR, CUP73967.1, recF, CUP74032.1
